Organism: Streptomyces nanshensis. Proteins placed by automatic annotation (unreviewed entries).

Sub-pathway: L-threonine from L-aspartate
Step 1 of 5: aspartate kinase (EC 2.7.2.4). Genes: AN218_12120 (A0A1E7L5X6), AN221_35960 (A0A1E7LHZ5)
  L-aspartate + ATP = 4-phospho-L-aspartate + ADP [RHEA:23776]
Step 2 of 5: aspartate-semialdehyde dehydrogenase (EC 1.2.1.11). Genes: asd (AN218_26550, A0A1E7KWW7), asd (AN221_34425, A0A1E7LK84)
  L-aspartate 4-semialdehyde + phosphate + NADP(+) = 4-phospho-L-aspartate + NADPH + H(+) [RHEA:24284]
Step 3 of 5: homoserine dehydrogenase (EC 1.1.1.3). Genes: AN218_08330 (A0A1E7L879), AN221_21565 (A0A1E7LR85)
  L-homoserine + NAD(+) = L-aspartate 4-semialdehyde + NADH + H(+) [RHEA:15757]
  L-homoserine + NADP(+) = L-aspartate 4-semialdehyde + NADPH + H(+) [RHEA:15761]
Step 4 of 5: homoserine kinase (EC 2.7.1.39). Genes: thrB (AN218_08320, A0A1E7L899), thrB (AN221_21550, A0A1E7LR32)
  L-homoserine + ATP = O-phospho-L-homoserine + ADP + H(+) [RHEA:13985]
Step 5 of 5: threonine synthase (EC 4.2.3.1). Genes: AN218_08325 (A0A1E7L875), AN221_21555 (A0A1E7LR41)
  O-phospho-L-homoserine + H2O = L-threonine + phosphate [RHEA:10840]

Pathway: L-threonine biosynthesis (amino-acid biosynthesis) in Streptomyces nanshensis.
